KBase model GCF_001189535.1: Cysteine and methionine metabolism
Organism: Arsenicicoccus sp. oral taxon 190
16 reactions and 14 genes.
The model file names no subsystems; reactions are grouped by the subsystem or pathway that their identifiers have in BiGG, VMH, KEGG or MetaCyc, so a group may be only a fragment of its pathway.

1. acetyl-CoA:L-serine O-acetyltransferase (rxn00423_c0), EC 2.3.1.30
   Acetyl-CoA + L-Serine → CoA + O-Acetyl-L-serine  (cytosol)
   Genes: ADJ73_RS03080
   KEGG R00586

2. O3-acetyl-L-serine:hydrogen-sulfide 2-amino-2-carboxyethyltransferase (rxn00649_c0), EC 2.5.1.47, 2.5.1.65
   H2S + O-Acetyl-L-serine → Acetate + L-Cysteine  (cytosol)
   Genes: ADJ73_RS03085 or ADJ73_RS01095
   KEGG R00897

3. O-Acetyl-L-homoserine succinate-lyase (adding cysteine) (rxn02302_c0), EC 2.5.1.48
   L-Cysteine + O-Acetyl-L-homoserine ⇌ Acetate + H+ + Cystathionine  (cytosol)
   Genes: ADJ73_RS06345
   KEGG R03217

4. L-Cysteine hydrogen-sulfide-lyase (deaminating; pyruvate-forming) (rxn00566_c0), EC 4.1.99.1, 4.4.1.1, 4.4.1.28
   H2O + L-Cysteine → NH3 + Pyruvate + H+ + H2S  (cytosol)
   Genes: ADJ73_RS15060
   KEGG R00782

5. O4-succinyl-L-homoserine:hydrogen sulfide S-(3-amino-3-carboxypropyl)transferase (rxn05957_c0), EC 2.5.1.-, 2.5.1.48
   H2S + O-Succinyl-L-homoserine → Succinate + Homocysteine  (cytosol)
   Genes: ADJ73_RS07165 and ADJ73_RS11725
   KEGG R01288

6. 5-Methyltetrahydrofolate:L-homocysteine S-methyltransferase (rxn00693_c0), EC 2.1.1.13
   Homocysteine + 5-Methyltetrahydrofolate ⇌ L-Methionine + Tetrahydrofolate  (cytosol)
   Genes: ADJ73_RS12665
   KEGG R00946

7. ATP:L-methionine S-adenosyltransferase (rxn00126_c0), EC 2.5.1.6
   H2O + ATP + L-Methionine → Phosphate + PPi + S-Adenosyl-L-methionine + H+  (cytosol)
   Genes: ADJ73_RS11230
   KEGG R00177

8. S-adenosyl-L-methionine carboxy-lyase [(5-deoxy-5-adenosyl)(3-aminopropyl)methylsulfonium-forming] (rxn00127_c0), EC 4.1.1.50
   S-Adenosyl-L-methionine + H+ → CO2 + S-Adenosylmethioninamine  (cytosol)
   KEGG R00178

9. S-Adenosylmethioninamine:putrescine 3-aminopropyltransferase (rxn01406_c0), EC 2.5.1.16
   Putrescine + S-Adenosylmethioninamine → H+ + 5-Methylthioadenosine + Spermidine  (cytosol)
   Genes: ADJ73_RS01725
   KEGG R01920

10. L-methionine:oxidized-thioredoxin S-oxidoreductase (rxn06077_c0), EC 1.8.4.13, 1.8.4.14
   H2O + L-Methionine + trdox ⇌ L-Methionine S-oxide + trdrd  (cytosol)
   Genes: ADJ73_RS00395
   KEGG R02025

11. O-acetyl-L-homoserine acetate-lyase (L-homocysteine forming) (rxn06078_c0)
   H2S2O3 + O-Acetyl-L-homoserine + trdrd → Acetate + H+ + Sulfite + Homocysteine + trdox  (cytosol)
   Genes: ADJ73_RS07165 and ADJ73_RS11725
   KEGG R02026

12. S-Adenosyl-L-homocysteine hydrolase (rxn00141_c0), EC 3.3.1.1
   H2O + S-Adenosyl-homocysteine ⇌ Homocysteine + Adenosine  (cytosol)
   Genes: ADJ73_RS09015
   KEGG R00192

13. O-acetyl-L-homoserine:hydrogen sulfide S-(3-amino-3-carboxypropyl)transferase (rxn00952_c0), EC 2.5.1.49, 4.2.99.10
   H2S + O-Acetyl-L-homoserine → Acetate + Homocysteine  (cytosol)
   Genes: ADJ73_RS07165 and ADJ73_RS11725
   KEGG R01287

14. Acetyl-CoA:L-homoserine O-acetyltransferase (rxn01303_c0), EC 2.3.1.31
   Acetyl-CoA + L-Homoserine → CoA + O-Acetyl-L-homoserine  (cytosol)
   Genes: ADJ73_RS05810
   KEGG R01776

15. Succinyl-CoA:L-homoserine O-succinyltransferase (rxn01304_c0), EC 2.3.1.46
   Succinyl-CoA + L-Homoserine → CoA + O-Succinyl-L-homoserine  (cytosol)
   Genes: ADJ73_RS10405
   KEGG R01777

16. O-Succinyl-L-homoserine succinate-lyase (deaminating; 2-oxobutanoate-forming) (rxn00740_c0), EC 2.5.1.48, 4.3.1.-
   H2O + O-Succinyl-L-homoserine → NH3 + Succinate + H+ + 2-Oxobutyrate  (cytosol)
   Genes: ADJ73_RS06345
   KEGG R00999

Genes: ADJ73_RS03080, ADJ73_RS03085, ADJ73_RS01095, ADJ73_RS07165, ADJ73_RS11725, ADJ73_RS15060, ADJ73_RS11230, ADJ73_RS06345, ADJ73_RS00395, ADJ73_RS05810, ADJ73_RS12665, ADJ73_RS01725, ADJ73_RS09015, ADJ73_RS10405